MapMan bin: DNA damage response > nonhomologous end-joining (NHEJ) repair > Ku70-Ku80 helicase complex
Species: Elaeis guineensis
Database: MapMan bin assignment (PLAZA 5.0)
Identifier: 14.4.1
Parent bin: DNA damage response > nonhomologous end-joining (NHEJ) repair
Child terms with annotated genes: DNA damage response > nonhomologous end-joining (NHEJ) repair > Ku70-Ku80 helicase complex > component KU70 (2); DNA damage response > nonhomologous end-joining (NHEJ) repair > Ku70-Ku80 helicase complex > component KU80 (1)

DNA damage response > nonhomologous end-joining (NHEJ) repair > Ku70-Ku80 helicase complex > component KU70 (2):
- p5.00_sc00127_p0050
- p5.00_sc00127_p0051

DNA damage response > nonhomologous end-joining (NHEJ) repair > Ku70-Ku80 helicase complex > component KU80 (1):
- p5.00_sc00062_p0061
